One subsystem of sjapgem S.japonica carotenoid curated, a genome-scale metabolic model of Saccharina japonica: 3 reactions and 4 genes.

1. lysophospholipid linoleoyltransferase
   CoA + a [glycerolipid]-linoleate -> a glycerolipid + linoleoyl-CoA  (cytosol)
   Genes: (SJ09127) or (SJ13643) or (SJ22477)

2. lysophospholipid oleoyltransferase
   oleoyl-CoA + a glycerolipid <-> a [glycerolipid]-oleate + CoA  (cytosol)
   Genes: (SJ09127) or (SJ13643) or (SJ22477)

3. oleoyl-lipid 12-desaturase
   oxygen + 2 a ferrocytochrome b5 + a [glycerolipid]-oleate + 2 H+ -> a [glycerolipid]-linoleate + 2 a ferricytochrome b5 + 2 H2O  (cytosol)
   Genes: SJ00667

Subsystem: linoleate biosynthesis I (plants)